Phosphonate and phosphinate metabolism - Actinoalloteichus hymeniacidonis
KEGG pathway ahm00440
Organism: Actinoalloteichus hymeniacidonis (Prokaryotes > Bacteria > Actinomycetota > Actinoalloteichus)
Genes are placed on KEGG's reference pathway by orthology. The organism may not use every step.
Class: Metabolism > Metabolism of other amino acids

Reactions
* N-Monomethyl-2-aminoethylphosphonate => Phosphonoacetaldehyde. N-Monomethyl-2-aminoethylphosphonate + Oxygen + H2O <=> Phosphonoacetaldehyde + Methylamine + Hydrogen peroxide (R13384, EC 1.5.3.27). Catalysed by 2-(methylaminoethyl)phosphonate oxidase: TL08_06235.
* 2-Aminoethylphosphonate => Phosphonoacetaldehyde. 2-Aminoethylphosphonate + Oxygen + H2O <=> Phosphonoacetaldehyde + Ammonia + Hydrogen peroxide (R13389, EC 1.5.3.27). Catalysed by 2-(methylaminoethyl)phosphonate oxidase: TL08_06235.
